Organism: Aspergillus leporis. Proteins placed by automatic annotation (unreviewed entries).

Other members. Genes: BDV29DRAFT_8774 (A0A5N5WU07)

Pathway: protein lipoylation via exogenous pathway (protein modification) in Aspergillus leporis.
